Organism: Populus alba x Populus glandulosa

Ligands in cell-cell communication lists:
- Pag.A01G002189.1.v3.1: listed by PlantPhoneDB; from orthologs
- Pag.A04G000922.1.v3.1: listed by PlantPhoneDB; from orthologs
- Pag.B01G001967.1.v3.1: listed by PlantPhoneDB; from orthologs
- Pag.B04G000891.1.v3.1: listed by PlantPhoneDB; from orthologs
- Pag.B04G000892.1.v3.1: listed by PlantPhoneDB; from orthologs

Receptor: Pag.A09G001482.1.v3.1